# Glutathione metabolism - Setaria viridis (green foxtail)
KEGG pathway svs00480
Organism: Setaria viridis (green foxtail) (Eukaryotes > Plants > Monocots > Grass family)
The steps and any description are KEGG's general ones. This genome's genes are matched to them by orthology.
Class: Metabolism > Metabolism of other amino acids

Glutathione biosynthesis, glutamate => glutathione (module M00118, complete in this genome):
Step 1: L-Glutamate => gamma-L-Glutamyl-L-cysteine. ATP + L-Glutamate + L-Cysteine <=> ADP + Orthophosphate + gamma-L-Glutamyl-L-cysteine (R00894, EC 6.3.2.2). Catalysed by glutamate---cysteine ligase: 117850004, 117855700.
Step 2: gamma-L-Glutamyl-L-cysteine => Glutathione. ATP + gamma-L-Glutamyl-L-cysteine + Glycine <=> ADP + Orthophosphate + Glutathione (R00497, EC 6.3.2.3). Catalysed by glutathione synthase: 117848103, 117833963.

Further reactions:
  gamma-L-Glutamyl-L-cysteine => L-Cysteine + 5-Oxoproline. gamma-L-Glutamyl-L-cysteine <=> 5-Oxoproline + L-Cysteine (R02743, EC 4.3.2.9). Catalysed by gamma-glutamylcyclotransferase, plant: 117841535, 117865446.
  5-Oxoproline => L-Glutamate. ATP + 5-Oxoproline + 2 H2O <=> ADP + Orthophosphate + L-Glutamate (R00251, EC 3.5.2.9). Catalysed by 5-oxoprolinase (ATP-hydrolysing): 117837378.
  NADPH + Glutathione disulfide => NADP+ + Glutathione. 2 Glutathione + NADP+ <=> Glutathione disulfide + NADPH + H+ (R00115, EC 1.8.1.7). Catalysed by glutathione reductase (NADPH): 117841522, 117838415, 117838509.
  Glutathione => Glutathione disulfide. Hydrogen peroxide + 2 Glutathione <=> Glutathione disulfide + 2 H2O (R00274, EC 1.11.1.9). Catalysed by glutathione peroxidase: 117839298, 117847054, 117834752, 117860133, 117863573, 117865800, 117853171.
  Glutathione => Cys-Gly + L-Glutamate. Glutathione + H2O <=> Cys-Gly + L-Glutamate (R00494, EC 3.4.19.13). Catalysed by gamma-glutamyltranspeptidase / glutathione hydrolase / leukotriene-C4 hydrolase: 117862633, 117856693.
  Cys-Gly => Glycine + L-Cysteine. Cys-Gly + H2O <=> L-Cysteine + Glycine (R00899, EC 3.4.11.1, 3.4.11.2). Catalysed by leucyl aminopeptidase: 117844857; aminopeptidase N: 117860987.
  Glutathione <=> Glutathione disulfide. Dehydroascorbate + 2 Glutathione <=> Glutathione disulfide + Ascorbate (R01108, EC 1.8.5.1). Catalysed by glutathione dehydrogenase/transferase: 117850548, 117853206.
  Glutathione + L-Amino acid => (5-L-Glutamyl)-L-amino acid + Cys-Gly. Glutathione + L-Amino acid <=> Cys-Gly + (5-L-Glutamyl)-L-amino acid (R01262, EC 2.3.2.2). Catalysed by gamma-glutamyltranspeptidase / glutathione hydrolase / leukotriene-C4 hydrolase: 117862633, 117856693.
  (5-L-Glutamyl)-L-amino acid <=> 5-Oxoproline + L-Amino acid (R03749, EC 4.3.2.9). Catalysed by gamma-glutamylcyclotransferase, plant: 117841535, 117865446.
  RX + Glutathione => R-S-Glutathione. RX + Glutathione <=> Halide + R-S-Glutathione (R03522, EC 2.5.1.18). Catalysed by glutathione S-transferase: 117845443, 117845592, 117845702, 117845808, 117839260, 117839487, 117847134, 117847252, 117839952, 117840055, 117847544, 117847665, 117847694, 117833363, 117833808, 117835147, 117835174, 117835175, 117835443, 117835632, 117835633, 117835634, 117835636, 117835755, 117835905, 117836218, 117836451, 117836542, 117836543, 117836657, 117836741, 117837203, 117842368, 117838019, 117838387, 117838514, 117838515, 117838687, 117838688, 117845371, 117861876, 117851448, 117851925, 117865626, 117854725, 117854883, 117854929, 117854930, 117855069, 117855265, 117855326, 117855375, 117855443, 117855444, 117855583, 117855780, 117855876, 117856338, 117856593, 117857122, 117857518, 117857520, 117857521, 117857522, 117857523, 117858050, 117858181, 117858888, 117859266, 117835637; glutathione dehydrogenase/transferase: 117850548, 117853206.
  R-S-Glutathione => R-S-Cysteinylglycine + L-Glutamate. R-S-Glutathione + H2O <=> R-S-Cysteinylglycine + L-Glutamate (R03916, EC 2.3.2.2). Catalysed by gamma-glutamyltranspeptidase / glutathione hydrolase / leukotriene-C4 hydrolase: 117862633, 117856693.
  R-S-Cysteinylglycine => S-Substituted L-cysteine + Glycine. R-S-Cysteinylglycine + H2O <=> S-Substituted L-cysteine + Glycine (R04951, EC 3.4.11.1, 3.4.11.2). Catalysed by leucyl aminopeptidase: 117844857; aminopeptidase N: 117860987.
  Glutathione => Glutathione disulfide. 2 Glutathione + ROOH <=> Glutathione disulfide + H2O + ROH (R12578, EC 1.11.1.27). Catalysed by peroxiredoxin 6: 117845850.
  Tryparedoxin => Tryparedoxin disulfide. 2'-Deoxyribonucleoside diphosphate + Tryparedoxin disulfide + H2O <=> Ribonucleoside diphosphate + Tryparedoxin (R08363, EC 1.17.4.1). Catalysed by ribonucleoside-diphosphate reductase subunit M1: 117841447, 117853118, 117858470; ribonucleoside-diphosphate reductase subunit M2: 117864108, 117851309.
  Trypanothione => Trypanothione disulfide. 2'-Deoxyribonucleoside diphosphate + Trypanothione disulfide + H2O <=> Ribonucleoside diphosphate + Trypanothione (R08364, EC 1.17.4.1). Catalysed by ribonucleoside-diphosphate reductase subunit M1: 117841447, 117853118, 117858470; ribonucleoside-diphosphate reductase subunit M2: 117864108, 117851309.
  NADP+ => NADPH. Isocitrate + NADP+ <=> 2-Oxoglutarate + CO2 + NADPH + H+ (R00267, EC 1.1.1.42). Catalysed by isocitrate dehydrogenase: 117847610, 117863842, 117857800.
  NADP+ => NADPH. 6-Phospho-D-gluconate + NADP+ <=> D-Ribulose 5-phosphate + CO2 + NADPH + H+ (R01528, EC 1.1.1.44). Catalysed by 6-phosphogluconate dehydrogenase: 117833124, 117852099, 117855629.
  NADP+ => NADPH. beta-D-Glucose 6-phosphate + NADP+ <=> D-Glucono-1,5-lactone 6-phosphate + NADPH + H+ (R02736, EC 1.1.1.363, 1.1.1.49). Catalysed by glucose-6-phosphate 1-dehydrogenase: 117839537, 117837487, 117860511, 117863960, 117864245.
  Ascorbate => Dehydroascorbate. Ascorbate + Hydrogen peroxide <=> Dehydroascorbate + 2 H2O (R00644, EC 1.11.1.11). Catalysed by L-ascorbate peroxidase: 117837486, 117842945, 117859935, 117860239, 117863384, 117865913, 117865975.
  L-Ornithine => Putrescine. L-Ornithine <=> Putrescine + CO2 (R00670, EC 4.1.1.17). Catalysed by ornithine decarboxylase: 117845657, 117843880.
  Putrescine => Spermidine. S-Adenosylmethioninamine + Putrescine <=> 5'-Methylthioadenosine + Spermidine (R01920, EC 2.5.1.16). Catalysed by spermidine synthase: 117843115, 117859962, 117853865.
  Cadaverine => Aminopropylcadaverine. S-Adenosylmethioninamine + Cadaverine <=> 5'-Methylthioadenosine + Aminopropylcadaverine (R08359, EC 2.5.1.16). Catalysed by spermidine synthase: 117843115, 117859962, 117853865.

Compounds on the reference map, across all species:
NADPH; NADP+; Acetyl-CoA; L-Glutamate; Glycine; Glutathione; Ascorbate; L-Ornithine; L-Cysteine; Glutathione disulfide; Putrescine; L-Amino acid; Spermidine; gamma-L-Glutamyl-L-cysteine; Spermine; RX; Cys-Gly; Cadaverine; 5-Oxoproline; Trypanothione; R-S-Glutathione; Trypanothione disulfide; Bis-gamma-glutamylcystine; (5-L-Glutamyl)-L-amino acid; Dehydroascorbate; S-Substituted L-cysteine; S-Substituted N-acetyl-L-cysteine; R-S-Cysteinylglycine; Glutathionylspermidine; Glutathionylspermine; Bis(glutathionyl)spermine; Bis(glutathionyl)spermine disulfide; Aminopropylcadaverine; Glutathionylaminopropylcadaverine; Homotrypanothione; Homotrypanothione disulfide; Tryparedoxin; Tryparedoxin disulfide

Modules complete in this genome:
  Glutathione biosynthesis, glutamate => glutathione (M00118)

Related pathways:
  Arginine biosynthesis; Alanine, aspartate and glutamate metabolism; Cysteine and methionine metabolism; Taurine and hypotaurine metabolism; Cyanoamino acid metabolism
